Cytoskeleton organisation > actin and tubulin folding > post-CCT Tubulin folding pathway > TFC tubulin folding cofactors > cofactor (TFC-B)
Erigeron canadensis, MapMan bin assignment (PLAZA 5.0)

Identifier: 20.3.3.1.2
Parent bin: Cytoskeleton organisation > actin and tubulin folding > post-CCT Tubulin folding pathway > TFC tubulin folding cofactors

Genes assigned to this bin (1):
- ECA232G1805
